Organism: Staphylococcus pragensis. Proteins placed by automatic annotation (unreviewed entries).

Member. Genes: gtfA (E2558_11900, A0A4Z1AXB1), gtfA (E2558_09550, A0A4Z1BV22)
  L-seryl-[protein] + UDP-N-acetyl-alpha-D-glucosamine = 3-O-[N-acetyl-alpha-D-glucosaminyl]-L-seryl-[protein] + UDP + H(+) [RHEA:59872]
Other members. Genes: gtfB (E2558_11895, A0A4Z1B566), gtfB (E2558_09555, A0A4Z1B5J9), gtfB (E2558_10360, A0A4Z1BGB0)

Pathway: protein glycosylation (protein modification) in Staphylococcus pragensis.
